# Nitrotoluene degradation - Arthrobacter sp. PAMC25564
KEGG pathway artp00633
Organism: Arthrobacter sp. PAMC25564 (Prokaryotes > Bacteria > Actinomycetota > Arthrobacter)
Derived from the reference map by orthology, which does not show that the pathway is active here.
Class: Metabolism > Xenobiotics biodegradation and metabolism

## Reactions
Trinitrotoluene => 4-Hydroxylamino-2,6-dinitrotoluene. Trinitrotoluene + 2 NADPH + 2 H+ <=> 4-Hydroxylamino-2,6-dinitrotoluene + 2 NADP+ + H2O (R08014, EC 1.-.-.-). Catalysed by N-ethylmaleimide reductase: E5206_18370.
Trinitrotoluene => 4-Hydroxylamino-2,6-dinitrotoluene. Trinitrotoluene + 2 NADH + 2 H+ <=> 4-Hydroxylamino-2,6-dinitrotoluene + 2 NAD+ + H2O (R08017, EC 1.-.-.-). Catalysed by N-ethylmaleimide reductase: E5206_18370.
Trinitrotoluene => 2-Hydroxylamino-4,6-dinitrotoluene. Trinitrotoluene + 2 NADH + 2 H+ <=> 2-Hydroxylamino-4,6-dinitrotoluene + 2 NAD+ + H2O (R08042, EC 1.-.-.-). Catalysed by N-ethylmaleimide reductase: E5206_18370.
